L-methionine biosynthesis via de novo pathway in Candidatus Contendobacter odensis Run_B_J11

Class: Amino-acid biosynthesis. Proteins placed by automatic annotation (unreviewed entries).

Sub-pathway: L-homoserine from L-aspartate
Step 1 of 3: aspartate kinase (EC 2.7.2.4). Genes: lysC (BN874_870002, A0A7U7GG25)
  L-aspartate + ATP = 4-phospho-L-aspartate + ADP [RHEA:23776]
Step 2 of 3: aspartate-semialdehyde dehydrogenase (EC 1.2.1.11). Genes: asd (BN874_340070, A0A7U7J584)
  L-aspartate 4-semialdehyde + phosphate + NADP(+) = 4-phospho-L-aspartate + NADPH + H(+) [RHEA:24284]
Step 3 of 3: homoserine dehydrogenase (EC 1.1.1.3). Genes: hom (BN874_1260011, A0A7U7G8E9)
  L-homoserine + NAD(+) = L-aspartate 4-semialdehyde + NADH + H(+) [RHEA:15757]

Sub-pathway: O-succinyl-L-homoserine from L-homoserine
Step 1 of 1: homoserine O-succinyltransferase (EC 2.3.1.46). Genes: metX (BN874_770110, A0A7U7GF60)
  L-homoserine + succinyl-CoA = O-succinyl-L-homoserine + CoA [RHEA:22008]

Sub-pathway: L-homocysteine from O-succinyl-L-homoserine
Step 1 of 1. Genes: metZ (BN874_120072, A0A7U7G7N6)
  O-succinyl-L-homoserine + hydrogen sulfide = L-homocysteine + succinate [RHEA:27826]

Sub-pathway: L-methionine from L-homocysteine (MetH route)
Step 1 of 1: methionine synthase (EC 2.1.1.13). Genes: metH (BN874_1720005, A0A7U7GA29)
  (6S)-5-methyl-5,6,7,8-tetrahydrofolate + L-homocysteine = (6S)-5,6,7,8-tetrahydrofolate + L-methionine [RHEA:11172]
